A KEGG organism pathway
Organism: Streptomyces camelliae (Prokaryotes > Bacteria > Actinomycetota > Streptomyces)
Projected from a reference pathway through KEGG orthologs, so not all of it need apply to this organism.

Genes
O1G22_08445: exodeoxyribonuclease III [K01142; EC 3.1.11.2]
O1G22_24530: exodeoxyribonuclease III [K01142; EC 3.1.11.2]
O1G22_30645: deoxyribonuclease IV [K01151; EC 3.1.21.2]
O1G22_14955: DNA-3-methyladenine glycosylase I [K01246; EC 3.2.2.20]
ligA (O1G22_13155): (GenBank) NAD-dependent DNA ligase LigA [K01972; EC 6.5.1.2]
polA (O1G22_31285): (GenBank) DNA polymerase I [K02335; EC 2.7.7.7]
O1G22_18420: A/G-specific adenine glycosylase [K03575; EC 3.2.2.31]
ung (O1G22_35120): (GenBank) uracil-DNA glycosylase [K03648; EC 3.2.2.27]
O1G22_36610: uracil-DNA glycosylase [K03648; EC 3.2.2.27]
mug (O1G22_35520): (GenBank) G/U mismatch-specific DNA glycosylase [K03649; EC 3.2.2.28]
O1G22_32640: DNA-3-methyladenine glycosylase [K03652; EC 3.2.2.21]
O1G22_11675: DNA glycosylase [K05522; EC 3.2.2.-, 4.2.99.18]
O1G22_27880: Fpg/Nei family DNA glycosylase [K05522; EC 3.2.2.-, 4.2.99.18]
O1G22_06085: Fpg/Nei family DNA glycosylase [K10563; EC 3.2.2.23, 4.2.99.18]
mutM (O1G22_12640): (GenBank) bifunctional DNA-formamidopyrimidine glycosylase/DNA-(apurinic or apyrimidinic site) lyase [K10563; EC 3.2.2.23, 4.2.99.18]
O1G22_40050: Fpg/Nei family DNA glycosylase [K10563; EC 3.2.2.23, 4.2.99.18]
nth (O1G22_19065): (GenBank) endonuclease III [K10773; EC 3.2.2.-, 4.2.99.18]
O1G22_08220: helix-turn-helix domain-containing protein [K13529; EC 3.2.2.21]
O1G22_09415: helix-turn-helix domain-containing protein [K13529; EC 3.2.2.21]
O1G22_31365: uracil-DNA glycosylase [K21929; EC 3.2.2.27]
O1G22_40045: UdgX family uracil-DNA binding protein [K21929; EC 3.2.2.27]

This pathway is Base excision repair - Streptomyces camelliae.
KEGG pathway scaj03410
Class: Genetic Information Processing > Replication and repair
